Valine, leucine and isoleucine degradation - Parabacteroides distasonis
KEGG pathway pdi00280
Organism: Parabacteroides distasonis (Prokaryotes > Bacteria > Bacteroidota > Parabacteroides)
Projected from a reference pathway through KEGG orthologs, so not all of it need apply to this organism.
Class: Metabolism > Amino acid metabolism

Propanoyl-CoA metabolism, propanoyl-CoA => succinyl-CoA (module M00741, partly present):
1) Propanoyl-CoA => (S)-Methylmalonyl-CoA. ATP + Propanoyl-CoA + HCO3- <=> ADP + Orthophosphate + (S)-Methylmalonyl-CoA (R01859, EC 6.4.1.3). Catalysed by propionyl-CoA carboxylase beta subunit: BDI_0075.
2) (S)-Methylmalonyl-CoA <=> (R)-Methylmalonyl-CoA. (R)-Methylmalonyl-CoA <=> (S)-Methylmalonyl-CoA (R02765, EC 5.1.99.1). Catalysed by methylmalonyl-CoA/ethylmalonyl-CoA epimerase: BDI_0164.
3) (R)-Methylmalonyl-CoA <=> Succinyl-CoA (R00833, EC 5.4.99.2). Catalysed by methylmalonyl-CoA mutase: BDI_2303, BDI_2302.

Further reactions:
- L-Leucine <=> 4-Methyl-2-oxopentanoate. L-Leucine + 2-Oxoglutarate <=> 4-Methyl-2-oxopentanoate + L-Glutamate (R01090, EC 2.6.1.42). Catalysed by branched-chain amino acid aminotransferase: BDI_1775.
- 4-Methyl-2-oxopentanoate + Thiamin diphosphate => 3-Methyl-1-hydroxybutyl-ThPP. 4-Methyl-2-oxopentanoate + Thiamin diphosphate <=> 3-Methyl-1-hydroxybutyl-ThPP + CO2 (R07601, EC 1.2.4.4). Catalysed by 2-oxoisovalerate dehydrogenase E1 component: BDI_0687.
- 3-Methyl-1-hydroxybutyl-ThPP + Enzyme N6-(lipoyl)lysine <=> [Dihydrolipoyllysine-residue (2-methylpropanoyl)transferase] S-(3-methylbutanoyl)dihydrolipoyllysine + Thiamin diphosphate (R07602, EC 1.2.4.4). Catalysed by 2-oxoisovalerate dehydrogenase E1 component: BDI_0687.
- Enzyme N6-(dihydrolipoyl)lysine => Enzyme N6-(lipoyl)lysine. Enzyme N6-(dihydrolipoyl)lysine + NAD+ <=> Enzyme N6-(lipoyl)lysine + NADH + H+ (R07618, EC 1.8.1.4). Catalysed by dihydrolipoyl dehydrogenase: BDI_3052, BDI_0690.
- 3-Methyl-2-oxobutanoic acid + Thiamin diphosphate => 2-Methyl-1-hydroxypropyl-ThPP. 3-Methyl-2-oxobutanoic acid + Thiamin diphosphate <=> 2-Methyl-1-hydroxypropyl-ThPP + CO2 (R07599, EC 1.2.4.4). Catalysed by 2-oxoisovalerate dehydrogenase E1 component: BDI_0687.
- 2-Methyl-1-hydroxypropyl-ThPP + Enzyme N6-(lipoyl)lysine <=> [Dihydrolipoyllysine-residue (2-methylpropanoyl)transferase] S-(2-methylpropanoyl)dihydrolipoyllysine + Thiamin diphosphate (R07600, EC 1.2.4.4). Catalysed by 2-oxoisovalerate dehydrogenase E1 component: BDI_0687.
- (S)-3-Methyl-2-oxopentanoic acid + Thiamin diphosphate => 2-Methyl-1-hydroxybutyl-ThPP. (S)-3-Methyl-2-oxopentanoic acid + Thiamin diphosphate <=> 2-Methyl-1-hydroxybutyl-ThPP + CO2 (R07603, EC 1.2.4.4). Catalysed by 2-oxoisovalerate dehydrogenase E1 component: BDI_0687.
- Enzyme N6-(lipoyl)lysine + 2-Methyl-1-hydroxybutyl-ThPP => [Dihydrolipoyllysine-residue (2-methylpropanoyl)transferase] S-(2-methylbutanoyl)dihydrolipoyllysine + Thiamin diphosphate. 2-Methyl-1-hydroxybutyl-ThPP + Enzyme N6-(lipoyl)lysine <=> [Dihydrolipoyllysine-residue (2-methylpropanoyl)transferase] S-(2-methylbutanoyl)dihydrolipoyllysine + Thiamin diphosphate (R07604, EC 1.2.4.4). Catalysed by 2-oxoisovalerate dehydrogenase E1 component: BDI_0687.
- L-Valine <=> 3-Methyl-2-oxobutanoic acid. L-Valine + 2-Oxoglutarate <=> 3-Methyl-2-oxobutanoic acid + L-Glutamate (R01214, EC 2.6.1.42). Catalysed by branched-chain amino acid aminotransferase: BDI_1775.
- L-Isoleucine <=> (S)-3-Methyl-2-oxopentanoic acid. L-Isoleucine + 2-Oxoglutarate <=> (S)-3-Methyl-2-oxopentanoic acid + L-Glutamate (R02199, EC 2.6.1.42). Catalysed by branched-chain amino acid aminotransferase: BDI_1775.
